Purine biosynthesis in Yersinia pestis CO92

Genome GCF_000009065.1 (Gammaproteobacteria); 17 of 20 orthologous groups present.

- PurF, Glutamine phosphoribosylpyrophosphate amidotransferase (COG0034; EC 2.4.2.14): YPO_RS14855 (WP_002209733.1, 505 aa)
  5-phospho-beta-D-ribosylamine + L-glutamate + diphosphate = 5-phospho-alpha-D-ribose 1-diphosphate + L-glutamine + H2O
- PurD, Phosphoribosylamine-glycine ligase (COG0151; EC 6.3.4.13): YPO_RS19675 (WP_002210691.1, 428 aa)
  5-phospho-beta-D-ribosylamine + glycine + ATP = N(1)-(5-phospho-beta-D-ribosyl)glycinamide + ADP + phosphate + H(+)
- PurN, Folate-dependent phosphoribosylglycinamide formyltransferase (COG0299; EC 2.1.2.2): YPO_RS15120 (WP_002209778.1, 212 aa)
  N(1)-(5-phospho-beta-D-ribosyl)glycinamide + (6R)-10-formyltetrahydrofolate = N(2)-formyl-N(1)-(5-phospho-beta-D-ribosyl)glycinamide + (6S)-5,6,7,8-tetrahydrofolate + H(+)
- PurT, Formate-dependent phosphoribosylglycinamide formyltransferase (COG0027; EC 2.1.2.-): YPO_RS09860 (WP_002211083.1, 393 aa)
- PurU, Formyltetrahydrofolate hydrolase (COG0788; EC 3.5.1.10): YPO_RS11855 (WP_002210667.1, 289 aa)
  (6R)-10-formyltetrahydrofolate + H2O = (6S)-5,6,7,8-tetrahydrofolate + formate + H(+)
- PurL1, Phosphoribosylformylglycinamidine (FGAM) synthase, synthetase domain (COG0046; EC 6.3.5.3): YPO_RS15570 (WP_002211561.1, 1296 aa)
  N(2)-formyl-N(1)-(5-phospho-beta-D-ribosyl)glycinamide + L-glutamine + ATP + H2O = 2-formamido-N(1)-(5-O-phospho-beta-D-ribosyl)acetamidine + L-glutamate + ADP + phosphate + H(+)
- PurL2, Phosphoribosylformylglycinamidine (FGAM) synthase, glutamine amidotransferase domain (COG0047; EC 6.3.5.3): YPO_RS15570 (WP_002211561.1, 1296 aa)
  N(2)-formyl-N(1)-(5-phospho-beta-D-ribosyl)glycinamide + L-glutamine + ATP + H2O = 2-formamido-N(1)-(5-O-phospho-beta-D-ribosyl)acetamidine + L-glutamate + ADP + phosphate + H(+)
- PurM, Phosphoribosylaminoimidazole (AIR) synthetase (COG0150; EC 6.3.3.1): YPO_RS15115 (WP_002209777.1, 347 aa)
  2-formamido-N(1)-(5-O-phospho-beta-D-ribosyl)acetamidine + ATP = 5-amino-1-(5-phospho-beta-D-ribosyl)imidazole + ADP + phosphate + H(+)
- PurK, Phosphoribosylaminoimidazole carboxylase (NCAIR synthetase) (COG0026; EC 6.3.4.18): YPO_RS16355 (WP_002208570.1, 354 aa)
  5-amino-1-(5-phospho-beta-D-ribosyl)imidazole + hydrogencarbonate + ATP = 5-carboxyamino-1-(5-phospho-D-ribosyl)imidazole + ADP + phosphate + 2 H(+)
- PurE, Phosphoribosylcarboxyaminoimidazole (NCAIR) mutase (COG0041; EC 5.4.99.18): YPO_RS16350 (WP_002208569.1, 174 aa)
  5-carboxyamino-1-(5-phospho-D-ribosyl)imidazole + H(+) = 5-amino-1-(5-phospho-D-ribosyl)imidazole-4-carboxylate
- PurC, Phosphoribosylaminoimidazole-succinocarboxamide (SAICAR) synthase (COG0152; EC 6.3.2.6): YPO_RS16275 (WP_002208555.1, 237 aa)
  5-amino-1-(5-phospho-D-ribosyl)imidazole-4-carboxylate + L-aspartate + ATP = (2S)-2-[5-amino-1-(5-phospho-beta-D-ribosyl)imidazole-4-carboxamido]succinate + ADP + phosphate + 2 H(+)
- PurB, Adenylosuccinate lyase (COG0015; EC 4.3.2.2): YPO_RS09170 (WP_002210915.1, 456 aa)
  (1) N(6)-(1,2-dicarboxyethyl)-AMP = fumarate + AMP. (2) (2S)-2-[5-amino-1-(5-phospho-beta-D-ribosyl)imidazole-4-carboxamido]succinate = 5-amino-1-(5-phospho-beta-D-ribosyl)imidazole-4-carboxamide + fumarate
- PurH, Phosphoribosylaminoimidazolecarboxamide formyltransferase (AICAR transformylase) (COG0138; EC 2.1.2.3): YPO_RS19670 (WP_002210692.1, 529 aa)
  (6R)-10-formyltetrahydrofolate + 5-amino-1-(5-phospho-beta-D-ribosyl)imidazole-4-carboxamide = 5-formamido-1-(5-phospho-D-ribosyl)imidazole-4-carboxamide + (6S)-5,6,7,8-tetrahydrofolate
- PurA, Adenylosuccinate synthase (COG0104; EC 6.3.4.4): YPO_RS02895 (WP_002209157.1, 432 aa)
  IMP + L-aspartate + GTP = N(6)-(1,2-dicarboxyethyl)-AMP + GDP + phosphate + 2 H(+)
- GuaB, IMP dehydrogenase/GMP reductase (COG0516; EC 1.1.1.205): YPO_RS15320 (WP_002227862.1, 487 aa), YPO_RS18110 (WP_002209320.1, 347 aa)
  IMP + NAD(+) + H2O = XMP + NADH + H(+)
- GuaA1, GMP synthase, glutamine amidotransferase domain (COG0518; EC 6.3.5.2): YPO_RS15315 (WP_002209807.1, 525 aa)
  XMP + L-glutamine + ATP + H2O = GMP + L-glutamate + AMP + diphosphate + 2 H(+)
- GuaA2, GMP synthase, PP-ATPase domain/subunit (COG0519; EC 6.3.5.2): YPO_RS15315 (WP_002209807.1, 525 aa)
  XMP + L-glutamine + ATP + H2O = GMP + L-glutamate + AMP + diphosphate + 2 H(+)
Not found in this genome: PurS (COG1828), PurP (COG1759), PurO (COG3363)
